# Sulfur metabolism - Rhizobium oryzihabitans
KEGG pathway roy00920
Organism: Rhizobium oryzihabitans (Prokaryotes > Bacteria > Alphaproteobacteria > Rhizobium)
The steps and any description are KEGG's general ones. This genome's genes are matched to them by orthology.
Class: Metabolism > Energy metabolism

[Cysteine biosynthesis, serine => cysteine (module M00021, complete in this genome)]
(1) L-Serine => O-Acetyl-L-serine. L-Serine + Acetyl-CoA <=> O-Acetyl-L-serine + CoA (R00586, EC 2.3.1.30). Catalysed by serine O-acetyltransferase: cysE (G3A56_03250), G3A56_03275.
(2) O-Acetyl-L-serine + Hydrogen sulfide => L-Cysteine. O-Acetyl-L-serine + Hydrogen sulfide <=> L-Cysteine + Acetate (R00897, EC 2.5.1.47). Catalysed by cysteine synthase: cysK (G3A56_09900).

[Assimilatory sulfate reduction, sulfate => H2S (module M00176, partly present)]
(1) Sulfate <=> Adenylyl sulfate. ATP + Sulfate <=> Diphosphate + Adenylyl sulfate (R00529, EC 2.7.7.4). Catalysed by sulfate adenylyltransferase subunit 1: cysN (G3A56_06745); sulfate adenylyltransferase subunit 2: cysD (G3A56_06740).
(2) Adenylyl sulfate => 3'-Phosphoadenylyl sulfate. Reaction R00509. No gene is listed for this step.
(3) 3'-Phosphoadenylyl sulfate => Sulfite. Thioredoxin + 3'-Phosphoadenylyl sulfate <=> Thioredoxin disulfide + Sulfite + Adenosine 3',5'-bisphosphate (R02021, EC 1.8.4.8). Catalysed by phosphoadenosine phosphosulfate reductase: G3A56_06735.
(4) Sulfite <=> Hydrogen sulfide. Hydrogen sulfide + 3 NADP+ + 3 H2O <=> Sulfite + 3 NADPH + 3 H+ (R00858, EC 1.8.1.2). Catalysed by sulfite reductase (NADPH) flavoprotein alpha-component: G3A56_10770; sulfite reductase (NADPH) hemoprotein beta-component: G3A56_03815.

[Further reactions]
  3-(Methylthio)propanoyl-CoA => 3-(Methylthio)acryloyl-CoA. 3-(Methylthio)propanoyl-CoA + Acceptor <=> 3-(Methylthio)acryloyl-CoA + Reduced acceptor (R11130, EC 1.3.99.41). Catalysed by 3-(methylsulfanyl)propanoyl-CoA dehydrogenase: G3A56_07150, G3A56_08575.
  3'-Phosphoadenylyl sulfate => Adenylyl sulfate. 3'-Phosphoadenylyl sulfate + H2O <=> Adenylyl sulfate + Orthophosphate (R00508, EC 3.1.3.7). Catalysed by 3'(2'), 5'-bisphosphate nucleotidase: cysQ (G3A56_13830).
  O-Succinyl-L-homoserine + Hydrogen sulfide => Succinate + L-Homocysteine. O-Succinyl-L-homoserine + Hydrogen sulfide <=> L-Homocysteine + Succinate (R01288, EC 2.5.1.-). Catalysed by O-succinylhomoserine sulfhydrylase: G3A56_09320.
  Thiosulfate => Sulfite. Thiosulfate + Cyanide ion <=> Sulfite + Thiocyanate (R01931, EC 2.8.1.1). Catalysed by thiosulfate/3-mercaptopyruvate sulfurtransferase: sseA (G3A56_04795), G3A56_18950.
  L-Homoserine => O-Succinyl-L-homoserine. Succinyl-CoA + L-Homoserine <=> CoA + O-Succinyl-L-homoserine (R01777, EC 2.3.1.46). Catalysed by homoserine O-succinyltransferase/O-acetyltransferase: G3A56_12185.
  Alkanesulfonate => Sulfite. Alkanesulfonate + Reduced FMN + Oxygen <=> Aldehyde + FMN + Sulfite + H2O (R07210, EC 1.14.14.5). Catalysed by alkanesulfonate monooxygenase: G3A56_18030, ssuD (G3A56_18935), G3A56_18960.
  Methanesulfonic acid => Sulfite. Methanesulfonic acid + Reduced FMN + Oxygen <=> FMN + Sulfite + H2O + Formaldehyde (R10206, EC 1.14.14.34, 1.14.14.5). Catalysed by alkanesulfonate monooxygenase: G3A56_18030, ssuD, G3A56_18960.

[Other genes on the map]
  G3A56_19315: sulfate ABC transporter substrate-binding protein [K02048]
  G3A56_06720: sulfate ABC transporter substrate-binding protein [K23163]
  cysT (G3A56_06715): sulfate ABC transporter permease subunit CysT [K02046]
  cysT (G3A56_19310): sulfate ABC transporter permease subunit CysT [K02046]
  cysW (G3A56_06710): sulfate ABC transporter permease subunit CysW [K02047]
  cysW (G3A56_19305): sulfate ABC transporter permease subunit CysW [K02047]
  G3A56_06705: sulfate/molybdate ABC transporter ATP-binding protein [K02045; EC 7.3.2.3]
  G3A56_19300: sulfate/molybdate ABC transporter ATP-binding protein [K02045; EC 7.3.2.3]
  G3A56_00650: aliphatic sulfonate ABC transporter substrate-binding protein [K15553]
  G3A56_17125: aliphatic sulfonate ABC transporter substrate-binding protein [K15553]
  G3A56_18035: ABC transporter substrate-binding protein [K15553]
  G3A56_22940: sulfonate ABC transporter substrate-binding protein [K15553]
  G3A56_17130: ABC transporter permease [K15554]
  G3A56_22945: ABC transporter permease subunit [K15554]
  G3A56_17135: ABC transporter ATP-binding protein [K15555; EC 7.6.2.14]
  G3A56_22950: ATP-binding cassette domain-containing protein [K15555; EC 7.6.2.14]

[Modules complete in this genome]
  Cysteine biosynthesis, serine => cysteine (M00021)
